Organism: Solanum tuberosum
Source: MapMan bin assignment (Mercator4 v7, UniTato)

Genes assigned to this bin (3):
- Soltu.DM.07G015060
- Soltu.DM.11G011340
- Soltu.DM.12G025990

MapMan bin: 5 > 6 > 3 > 2 > 1
Identifier: 5.6.3.2.1
Parent bin: 5 > 6 > 3 > 2
